SRR22360836_bin.4 (ParkinsonLab/Chicken_microbiome): partial TCA cycle (obligate autotrophs)
Organism: Massilicoli timonensis
8 reactions and 2 genes.
The model file names no subsystems; reactions are grouped by the subsystem or pathway that their identifiers have in BiGG, VMH, KEGG or MetaCyc, so a group may be only a fragment of its pathway.

1. Isocitrate:NADP+ oxidoreductase (decarboxylating) (rxn00198_c0), EC 1.1.1.42
   NADP + Isocitrate → CO2 + NADPH + 2-Oxoglutarate  (cytosol)
   Genes: k141_34063_274_1257

2. acetyl-CoA:oxaloacetate C-acetyltransferase (thioester-hydrolysing) (rxn00256_c0), EC 2.3.3.3, 2.3.3.16, 2.3.3.1, 4.1.3.7
   H2O + Acetyl-CoA + Oxaloacetate → H+ + CoA + Citrate  (cytosol)
   Genes: k141_43646_1701_367

3. Isocitrate:NADP+ oxidoreductase (decarboxylating) (rxn01387_c0), EC 1.1.1.42
   NADP + Isocitrate ⇌ H+ + NADPH + Oxalosuccinate  (cytosol)
   Genes: k141_34063_274_1257

4. oxalosuccinate carboxy-lyase (2-oxoglutarate-forming) (rxn00199_c0), EC 1.1.1.42
   H+ + Oxalosuccinate → CO2 + 2-Oxoglutarate  (cytosol)
   Genes: k141_34063_274_1257

5. Isocitrate:NADP+ oxidoreductase (rxn15278_c0), EC 1.1.1.42
   NADP + D-threo-Isocitric acid ⇌ H+ + NADPH + Oxalosuccinate  (cytosol)
   Genes: k141_34063_274_1257

6. Isocitrate:NADP+ oxidoreductase (rxn15279_c0), EC 1.1.1.42
   NADP + D-erythro-Isocitric acid ⇌ H+ + NADPH + Oxalosuccinate  (cytosol)
   Genes: k141_34063_274_1257

7. Isocitrate:NADP+ oxidoreductase (decarboxylating) (rxn15022_c0), EC 1.1.1.42
   NADP + D-threo-Isocitric acid → CO2 + NADPH + 2-Oxoglutarate  (cytosol)
   Genes: k141_34063_274_1257

8. Isocitrate:NADP+ oxidoreductase (decarboxylating) (rxn15023_c0), EC 1.1.1.42
   NADP + D-erythro-Isocitric acid → CO2 + NADPH + 2-Oxoglutarate  (cytosol)
   Genes: k141_34063_274_1257